5,6,7,8-tetrahydromethanopterin biosynthesis in Halopenitus malekzadehii

Class: Cofactor biosynthesis. Proteins placed by automatic annotation (unreviewed entries).

Member: GTP cyclohydrolase IV (EC 3.5.4.39). Genes: mptA (SAMN05192561_10365, A0A1H6IQU9)
  GTP + H2O = 7,8-dihydroneopterin 2',3'-cyclic phosphate + formate + diphosphate + H(+) [RHEA:25860]
Member: beta-ribofuranosylphenol 5'-phosphate synthase (EC 2.4.2.54). Genes: SAMN05192561_11914 (A0A1H6JV51)
  5-phospho-alpha-D-ribose 1-diphosphate + 4-hydroxybenzoate + H(+) = 4-(beta-D-ribofuranosyl)phenol 5'-phosphate + CO2 + diphosphate [RHEA:48556]
